Organism: Actinopolymorpha singaporensis DSM 22024, genome GCF_900104745.1 (Actinomycetota); 25 of 67 orthologous groups of one pathway present.

- DusA, tRNA-dihydrouridine synthase (COG0042; EC 1.3.1.91): BLU27_RS17760 (WP_092654795.1, 415 aa)
  (1) 5,6-dihydrouridine(20) in tRNA + NADP(+) = uridine(20) in tRNA + NADPH + H(+). (2) 5,6-dihydrouridine(20) in tRNA + NAD(+) = uridine(20) in tRNA + NADH + H(+)
- MiaA, tRNA A37 N6-isopentenylltransferase MiaA (COG0324; EC 2.5.1.75): BLU27_RS24940 (WP_241827621.1, 319 aa)
  adenosine(37) in tRNA + dimethylallyl diphosphate = N(6)-dimethylallyladenosine(37) in tRNA + diphosphate
- MiaB, tRNA A37 methylthiotransferase MiaB (COG0621; EC 2.8.4.3): BLU27_RS25000 (WP_092656061.1, 507 aa), BLU27_RS25180 (WP_092656090.1, 524 aa)
  N(6)-dimethylallyladenosine(37) in tRNA + (sulfur carrier)-SH + AH2 + 2 S-adenosyl-L-methionine = 2-methylsulfanyl-N(6)-dimethylallyladenosine(37) in tRNA + (sulfur carrier)-H + 5'-deoxyadenosine + L-methionine + A + S-adenosyl-L-homocysteine + 2 H(+)
- TsaB, tRNA A37 threonylcarbamoyladenosine modification protein TsaB (COG1214): BLU27_RS13720 (WP_092653884.1, 219 aa)
- TsaC, tRNA A37 threonylcarbamoyladenosine synthetase subunit TsaC/SUA5/YrdC (COG0009; EC 2.7.7.87): BLU27_RS27175 (WP_092656476.1, 215 aa)
  L-threonine + hydrogencarbonate + ATP = L-threonylcarbamoyladenylate + diphosphate + H2O
- TsaD, tRNA A37 threonylcarbamoyltransferase TsaD (COG0533; EC 2.3.1.234): BLU27_RS13735 (WP_092653890.1, 348 aa)
  L-threonylcarbamoyladenylate + adenosine(37) in tRNA = N(6)-L-threonylcarbamoyladenosine(37) in tRNA + AMP + H(+)
- TsaE, tRNA A37 threonylcarbamoyladenosine biosynthesis protein TsaE (COG0802): BLU27_RS30875 (WP_277869309.1, 302 aa)
- Trm11, tRNA G10 N-methylase Trm11 (COG1041; EC 2.1.1.214): BLU27_RS22530 (WP_157728760.1, 374 aa), BLU27_RS28240 (WP_092656810.1, 351 aa)
  guanosine(10) in tRNA + S-adenosyl-L-methionine = N(2)-methylguanosine(10) in tRNA + S-adenosyl-L-homocysteine + H(+)
- TrmD, tRNA G37 N-methylase TrmD (COG0336; EC 2.1.1.228): BLU27_RS25755 (WP_092656179.1, 269 aa)
  guanosine(37) in tRNA + S-adenosyl-L-methionine = N(1)-methylguanosine(37) in tRNA + S-adenosyl-L-homocysteine + H(+)
- MnmA, tRNA U34 2-thiouridine synthase MnmA/TrmU, contains the PP-loop ATPase domain (COG0482; EC 2.8.1.13): BLU27_RS26260 (WP_092656259.1, 361 aa)
  S-sulfanyl-L-cysteinyl-[protein] + uridine(34) in tRNA + AH2 + ATP = 2-thiouridine(34) in tRNA + L-cysteinyl-[protein] + A + AMP + diphosphate + H(+)
- PcnB, tRNA nucleotidyltransferase/poly(A) polymerase (COG0617; EC 2.7.7.72): BLU27_RS05365 (WP_241827796.1, 482 aa)
  a tRNA precursor + 2 CTP + ATP = a tRNA with a 3' CCA end + 3 diphosphate
- QueA, S-adenosylmethionine:tRNA-ribosyltransferase-isomerase (queuine synthetase) (COG0809; EC 2.4.99.17): BLU27_RS24500 (WP_092655979.1, 384 aa)
  7-aminomethyl-7-carbaguanosine(34) in tRNA + S-adenosyl-L-methionine = epoxyqueuosine(34) in tRNA + adenine + L-methionine + 2 H(+)
- Gcd14, tRNA A58 N-methylase Trm61 (COG2519; EC 2.1.1.220): BLU27_RS22655 (WP_157728762.1, 342 aa)
  adenosine(58) in tRNA + S-adenosyl-L-methionine = N(1)-methyladenosine(58) in tRNA + S-adenosyl-L-homocysteine + H(+)
- SpoU, tRNA G18 (ribose-2'-O)-methylase SpoU (COG0566; EC 2.1.1.34): BLU27_RS02290 (WP_092650105.1, 331 aa), BLU27_RS02635 (WP_241827980.1, 207 aa), BLU27_RS09090 (WP_241827869.1, 331 aa), BLU27_RS17435 (WP_092654739.1, 263 aa), BLU27_RS21380 (WP_241827550.1, 289 aa), BLU27_RS22885 (WP_092655717.1, 277 aa), BLU27_RS22990 (WP_092655732.1, 289 aa)
  guanosine(18) in tRNA + S-adenosyl-L-methionine = 2'-O-methylguanosine(18) in tRNA + S-adenosyl-L-homocysteine + H(+)
- TadA, tRNA(Arg) A34 adenosine deaminase TadA (COG0590; EC 3.5.4.33): BLU27_RS08730 (WP_092652255.1, 145 aa), BLU27_RS13165 (WP_092653698.1, 180 aa), BLU27_RS19025 (WP_092655022.1, 170 aa)
  adenosine(34) in tRNA + H2O + H(+) = inosine(34) in tRNA + NH4(+)
- RluF, tRNA(Tyr)-35 pseudouridylate synthase RluF (COG1187): BLU27_RS21125 (WP_092655396.1, 244 aa)
- TilS, tRNA(Ile)-lysidine synthase TilS/MesJ or tRNA-C32 2-thiocytidine synthase TtcA (COG0037; EC 6.3.4.19;EC 2.8.1.-): BLU27_RS10010 (WP_092652656.1, 338 aa)
  cytidine(34) in tRNA(Ile2) + L-lysine + ATP = lysidine(34) in tRNA(Ile2) + AMP + diphosphate + H(+)
- Trm4, tRNA-C34 or C48 C5-methylase Trm4/Trm9 (COG0144; EC:2.1.1.229;EC 2.1.1.-): BLU27_RS20220 (WP_092655231.1, 501 aa)
  5-(carboxymethyl)uridine(34) in tRNA + S-adenosyl-L-methionine = 5-(2-methoxy-2-oxoethyl)uridine(34) in tRNA + S-adenosyl-L-homocysteine
- TrmA, tRNA/tmRNA/rRNA uracil-C5-methylase, TrmA/RlmC/RlmD family (COG2265; EC 2.1.1.35;EC 2.1.1.189;EC 2.1.1.190): BLU27_RS03635 (WP_092650541.1, 452 aa)
  uridine(54) in tRNA + S-adenosyl-L-methionine = 5-methyluridine(54) in tRNA + S-adenosyl-L-homocysteine + H(+); uridine(747) in 23S rRNA + S-adenosyl-L-methionine = 5-methyluridine(747) in 23S rRNA + S-adenosyl-L-homocysteine + H(+); uridine(1939) in 23S rRNA + S-adenosyl-L-methionine = 5-methyluridine(1939) in 23S rRNA + S-adenosyl-L-homocysteine + H(+)
- CmoM, tRNA-U34 5-carboxymethoxyuridine methylase CmoM (COG2227; EC:2.1.1.-): BLU27_RS02115 (WP_241827738.1, 265 aa), BLU27_RS02150 (WP_092650059.1, 240 aa), BLU27_RS03885 (WP_092650600.1, 231 aa), BLU27_RS05795 (WP_241827803.1, 212 aa), BLU27_RS06460 (WP_241827820.1, 279 aa), BLU27_RS08160 (WP_092652061.1, 237 aa), BLU27_RS09550 (WP_241827879.1, 282 aa), BLU27_RS09935 (WP_241827891.1, 218 aa), BLU27_RS15820 (WP_092654467.1, 272 aa), BLU27_RS17255 (WP_241827486.1, 259 aa), BLU27_RS18315 (WP_092654889.1, 302 aa), BLU27_RS20850 (WP_092655342.1, 224 aa), BLU27_RS23730 (WP_241827600.1, 269 aa), BLU27_RS27560 (WP_092656601.1, 470 aa), BLU27_RS29920 (WP_197681434.1, 648 aa)
- TapT, tRNA-U47 aminocarboxypropyltransferase TapT (COG1187; EC:2.5.1.25): BLU27_RS21125 (WP_092655396.1, 244 aa)
  a uridine in tRNA + S-adenosyl-L-methionine = a 3-[(3S)-3-amino-3-carboxypropyl]uridine in tRNA + S-methyl-5'-thioadenosine + H(+)
- TrmO, tRNA (Thr-GGU) A37 N6-methylase (COG1720; EC 2.1.1.-): BLU27_RS10180 (WP_241827897.1, 173 aa), BLU27_RS26610 (WP_092656317.1, 144 aa)
- TrmR, tRNA 5-hydroxyU34 O-methylase TrmR/YrrM (COG4122; EC 2.1.1.-): BLU27_RS01175 (WP_092656980.1, 213 aa), BLU27_RS26140 (WP_092656239.1, 188 aa), BLU27_RS27220 (WP_092656491.1, 349 aa), BLU27_RS27920 (WP_092656708.1, 208 aa), BLU27_RS28755 (WP_241827777.1, 149 aa)
- TruA, tRNA-U38,U39,U40 pseudouridine synthase TruA (COG0101; EC 5.4.99.12): BLU27_RS13625 (WP_092657656.1, 288 aa)
  uridine(38/39/40) in tRNA = pseudouridine(38/39/40) in tRNA
- TruB, tRNA-U55 pseudouridine synthase TruB (COG0130; EC 5.4.99.25): BLU27_RS25450 (WP_092656134.1, 290 aa)
  uridine(55) in tRNA = pseudouridine(55) in tRNA
Not found in this genome: MiaE (COG4445), TcdA (COG1179), Bud32 (COG3642), Pcc1 (COG2892), TrmB (COG0220), MnmC (COG4121), MnmE (COG0486), MnmG (COG0445), QueC (COG0603), QueD (COG0720), QueE (COG0602), QueFC (COG0780), QueG (COG1600), CCA1 (COG1746), Cgi121 (COG1617), Pus10 (COG1258), SEN2 (COG1676), SelU (COG2603), Tan1 (COG1818), Tgt (COG0343), Thg1 (COG4021), TiaS (COG1571), TmcA (COG1444), TmcAL (COG1323), Trl1 (COG5324), Trm5 (COG2520), Trm7 (COG0293), TrmFO (COG1206), TrmJ (COG0565), Dcm (COG0270), CmoB (COG0500), TrmK (COG2384), TrmL (COG0219), TrmN6 (COG4123), TrmY (COG1901), Trm1 (COG1867), Trm10 (COG2419), Trm14 (COG0116), TruD (COG0585), Tyw1 (COG0731), Tyw3 (COG1590),  (COG2117)

Pathway or system: tRNA modification.
